# Multi-process regulation > RAM (Regulation of Ace2 and Morphogenesis) signalling > NDR-activator component (MOB1/2)

Organism: Ceratophyllum demersum
Source: MapMan bin assignment (PLAZA 5.0)

Genes assigned to this bin (3):
- CDE01G0523
- CDE04G2559
- CDE06G0354

Identifier: 27.12.2
Parent bin: Multi-process regulation > RAM (Regulation of Ace2 and Morphogenesis) signalling
